Lipopolysaccharide biosynthesis in Pseudomonas fluvialis

Class: Bacterial outer membrane biogenesis. Proteins placed by automatic annotation (unreviewed entries).

Member: 3-deoxy-8-phosphooctulonate synthase (EC 2.5.1.55). Genes: kdsA (HNP49_001549, A0A7X0BRN7)
  D-arabinose 5-phosphate + phosphoenolpyruvate + H2O = 3-deoxy-alpha-D-manno-2-octulosonate-8-phosphate + phosphate [RHEA:14053]
Member: Kdo2-lipid IVA acyltransferase (EC 2.3.1.241). Genes: lpxL (HNP49_001429, A0A7X0BRG3)
  an alpha-Kdo-(2->4)-alpha-Kdo-(2->6)-lipid IVA + a fatty acyl-[ACP] = an alpha-Kdo-(2->4)-alpha-Kdo-(2->6)-(acyl)-lipid IVA + holo-[ACP] [RHEA:69396]
